Pathway: Pinene, camphor and geraniol degradation - Flavobacterium indicum
KEGG pathway fin00907
Organism: Flavobacterium indicum (Prokaryotes > Bacteria > Bacteroidota > Flavobacterium)
Derived from the reference map by orthology, which does not show that the pathway is active here.
Class: Metabolism > Metabolism of terpenoids and polyketides

[Reactions]
  3-Hydroxy-3-(4-methylpent-3-en-1-yl)glutaryl-CoA => 7-Methyl-3-oxo-6-octenoyl-CoA. 3-Hydroxy-3-(4-methylpent-3-en-1-yl)glutaryl-CoA <=> 7-Methyl-3-oxo-6-octenoyl-CoA + Acetate (R08090, EC 4.1.3.4). Catalysed by hydroxymethylglutaryl-CoA lyase: mvaB (KQS_03790).
  7-Methyl-3-oxo-6-octenoyl-CoA => 5-Methylhex-4-enoyl-CoA. 7-Methyl-3-oxo-6-octenoyl-CoA + CoA <=> 5-Methylhex-4-enoyl-CoA + Acetyl-CoA (R08091, EC 2.3.1.16). Catalysed by acetyl-CoA acyltransferase: KQS_04015.
  5-Methyl-3-oxo-4-hexenoyl-CoA => 3-Methylcrotonyl-CoA. 5-Methyl-3-oxo-4-hexenoyl-CoA + CoA <=> 3-Methylcrotonyl-CoA + Acetyl-CoA (R08095, EC 2.3.1.16). Catalysed by acetyl-CoA acyltransferase: KQS_04015.
